Virulence (virB operon activation) (SMP0646831)

Organism: Bacteroides sp. 1_1_14
Category: Metabolite Pathway / Disease
Propagated by homology from SMP0290505

Proteins
Histidine kinase; Trk system potassium uptake protein trkH; Membrane protein; Cytochrome c; Uncharacterized protein; ABC transporter substrate-binding protein; Protein traI

Genes in the diagram
HMPREF9007_03138, HMPREF9007_03200, HMPREF9007_04121, secY, HMPREF9007_00734, HMPREF9007_00628, HMPREF9007_00678, HMPREF9007_01228, HMPREF9007_04881, HMPREF9007_04897, HMPREF9007_04408, HMPREF9007_00988, HMPREF9007_03735, HMPREF9007_02772, HMPREF9007_04629, HMPREF9007_00168, HMPREF9007_02881, HMPREF9007_01424

Compounds and other labels in the diagram
Adenosine diphosphate; Adenosine triphosphate; Ferrichrome; Phosphate; Promoter; Protein; Water

Summary
The virB operon is the largest operon within the virulence regulon, consisting of 11 genes, virB1 to virB11, and is responsible for transferring T-DNA and effector proteins from the bacterium into the plant cell during infection. VirB1 encodes a lytic transglycosylase that degrades the bacterial peptidoglycan cell wall, facilitating insertion and assembly of T4SS. virB2 encodes the major pilin subunit, which is processed and polymerized to form the T-pilus, which is essential for DNA transfer to the plant cell. VirB3 encodes an inner membrane protein necessary for T-DNA secretion and it interacts with virb4 to facilitate formation of the T-pilus. virB4 and VirB11 encode ATPases that generates energy necessary for T-DNA transport across the membrane. VirB5 forms the minor pilin subunit of the T-pilus. virB6 encodes an inner mermbrane protein involved in the transport of virulence factors through the T4SS and also stabilizes virB5 and virB3 and virB7 formation. virB7 encodes an outer membrane lipoprotein, which together with virB9 anchor the T4SS to the bacterial outer membrane. VirB8 encodes a membrane protein that serves as a scaffold for T4SS assembly. virB9 encodes an outer membrane-associated protein that is part of the T4SS channel and lastly, virB10 encodes a transmembrane protein that forms part of the channel through which T-DNA as well as virB2 and virB5 factors are translocated.